GMP biosynthesis in Actinoplanes octamycinicus

Class: Purine metabolism. Proteins placed by automatic annotation (unreviewed entries).

Sub-pathway: GMP from XMP (L-Gln route)
Step 1 of 1: GMP synthase (glutamine-hydrolyzing) (EC 6.3.5.2). Genes: guaA (BJY16_002380, A0A7W7GVB0)
  XMP + L-glutamine + ATP + H2O = GMP + L-glutamate + AMP + diphosphate + 2 H(+) [RHEA:11680]
